Phenylalanine metabolism - Microbacterium lemovicicum
KEGG pathway mlv00360
Organism: Microbacterium lemovicicum (Prokaryotes > Bacteria > Actinomycetota > Microbacterium)
Derived from the reference map by orthology, which does not show that the pathway is active here.
Class: Metabolism > Amino acid metabolism

Reactions
Phenylacetyl-CoA => 2-(1,2-Epoxy-1,2-dihydrophenyl)acetyl-CoA. Phenylacetyl-CoA + Oxygen + NADPH + H+ <=> 2-(1,2-Epoxy-1,2-dihydrophenyl)acetyl-CoA + H2O + NADP+ (R09838, EC 1.14.13.149). Catalysed by ring-1,2-phenylacetyl-CoA epoxidase subunit PaaA: paaA (CVS47_00252); ring-1,2-phenylacetyl-CoA epoxidase subunit PaaB: paaB (CVS47_00251); ring-1,2-phenylacetyl-CoA epoxidase subunit PaaC: paaC (CVS47_00250).
Phenylacetyl-CoA => Phenylacetic acid. Phenylacetyl-CoA + H2O <=> Phenylacetic acid + CoA (R09840, EC 3.1.2.-). Catalysed by acyl-CoA thioesterase: paaI (CVS47_00253).

Other genes on the map
CVS47_00323: Phenylacetate-coenzyme
